Pathway: Cationic antimicrobial peptide (CAMP) resistance - Companilactobacillus crustorum
KEGG pathway lct01503
Organism: Companilactobacillus crustorum (Prokaryotes > Bacteria > Bacilli > Companilactobacillus)
Genes are placed on KEGG's reference pathway by orthology. The organism may not use every step.
Class: Human Diseases > Drug resistance: antimicrobial

[Interactions and regulation (reference wiring, genes placed by orthology)]
  BI355_0301 [dltD] binds BI355_0299 [dltB].
  BI355_0300 [dltC] binds D-Alanine.

[Genes]
  BI355_1012: putative cell wall amidase LytH [K01448; EC 3.5.1.28]
  BI355_0160: Serine protease Do-like HtrA [K04771; EC 3.4.21.107]
  BI355_0298: D-alanine--poly(phosphoribitol) ligase subunit 1 [K03367; EC 6.1.1.13]
  BI355_0299: Protein DltB [K03739]
  BI355_0300: D-alanine--poly(phosphoribitol) ligase subunit 2 [K14188; EC 6.1.1.13]
  BI355_0301: hypothetical protein [K03740]
